Atrazine degradation - Achromobacter insolitus
KEGG pathway ais00791
Organism: Achromobacter insolitus (Prokaryotes > Bacteria > Betaproteobacteria > Achromobacter)
Projected from a reference pathway through KEGG orthologs, so not all of it need apply to this organism.
Class: Metabolism > Xenobiotics biodegradation and metabolism

Reactions
  Urea => Urea-1-carboxylate. ATP + Urea + HCO3- <=> ADP + Orthophosphate + Urea-1-carboxylate (R00774, EC 6.3.4.6). Catalysed by urea/guanidine carboxylase: BUW96_14900.
  Urea-1-carboxylate => CO2. Urea-1-carboxylate + H2O <=> 2 CO2 + 2 Ammonia (R00005, EC 3.5.1.54). Catalysed by allophanate hydrolase: BUW96_14905.
  1-Carboxybiuret => Urea-1,3-dicarboxylate. 1-Carboxybiuret + H2O <=> Urea-1,3-dicarboxylate + Ammonia (R12333, EC 3.5.1.131). Catalysed by 1-carboxybiuret hydrolase: BUW96_12085.
  ATP + Guanidine + HCO3- <=> ADP + Orthophosphate + Carboxyguanidine (R13626, EC 6.3.4.26). Catalysed by urea/guanidine carboxylase: BUW96_14900.
